Pyruvate fermentation to lactate in Fervidobacterium ngatamarikiense

Class: Fermentation. Proteins placed by automatic annotation (unreviewed entries).

Sub-pathway: (S)-lactate from pyruvate
Step 1 of 1: L-lactate dehydrogenase (EC 1.1.1.27). Genes: ldh (JM64_00235, A0A172T0V1)
  (S)-lactate + NAD(+) = pyruvate + NADH + H(+) [RHEA:23444]
